L-valine biosynthesis in Pedobacter miscanthi

Class: Amino-acid biosynthesis. Proteins placed by automatic annotation (unreviewed entries).

Sub-pathway: L-valine from pyruvate
Step 1 of 4: acetolactate synthase (EC 2.2.1.6). Genes: ilvB (DRW42_21645, A0A366KNY1), ilvN (DRW42_21640, A0A366KP00)
  2 pyruvate + H(+) = (2S)-2-acetolactate + CO2 [RHEA:25249]
Step 2 of 4: ketol-acid reductoisomerase (NADP(+)) (EC 1.1.1.86); ketol-acid reductoisomerase [NAD(P)(+)] (EC 1.1.1.383). Genes: ilvC (DRW42_21625, A0A366KQ33)
  (2R)-2,3-dihydroxy-3-methylbutanoate + NADP(+) = (2S)-2-acetolactate + NADPH + H(+) [RHEA:22068]
  (2R,3R)-2,3-dihydroxy-3-methylpentanoate + NADP(+) = (S)-2-ethyl-2-hydroxy-3-oxobutanoate + NADPH + H(+) [RHEA:13493]
Step 3 of 4: dihydroxy-acid dehydratase (EC 4.2.1.9). Genes: ilvD (DRW42_21655, A0A366KQF6)
  (2R)-2,3-dihydroxy-3-methylbutanoate = 3-methyl-2-oxobutanoate + H2O [RHEA:24809]
  (2R,3R)-2,3-dihydroxy-3-methylpentanoate = (S)-3-methyl-2-oxopentanoate + H2O [RHEA:27694]
Step 4 of 4: branched-chain-amino-acid transaminase (EC 2.6.1.42). Genes: ilvE (DRW42_21665, A0A366KP12)
  L-leucine + 2-oxoglutarate = 4-methyl-2-oxopentanoate + L-glutamate [RHEA:18321]
  L-valine + 2-oxoglutarate = 3-methyl-2-oxobutanoate + L-glutamate [RHEA:24813]
  L-isoleucine + 2-oxoglutarate = (S)-3-methyl-2-oxopentanoate + L-glutamate [RHEA:24801]
Step 4 of 4: branched-chain-amino-acid transaminase (EC 2.6.1.42). Genes: DRW42_12235 (A0A366KZF0)
  L-isoleucine + 2-oxoglutarate = (S)-3-methyl-2-oxopentanoate + L-glutamate [RHEA:24801]
  L-leucine + 2-oxoglutarate = 4-methyl-2-oxopentanoate + L-glutamate [RHEA:18321]
  L-valine + 2-oxoglutarate = 3-methyl-2-oxobutanoate + L-glutamate [RHEA:24813]
